One subsystem of Nitrospiraceae bacterium isolate NOB02 (Dengtongchu/Genome-metabolic-model), a genome-scale metabolic model of Nitrospiraceae bacterium: 14 reactions and 12 genes.
The model file names no subsystems; reactions are grouped by the subsystem or pathway that their identifiers have in BiGG, VMH, KEGG or MetaCyc, so a group may be only a fragment of its pathway.

- (R)-3-Hydroxybutanoate + NAD+ <=> Acetoacetate + H+ + NADH in the cytosol. 3-HYDROXYBUTYRATE-DEHYDROGENASE-RXN (EC 1.1.1.30), encoded by MEX5282153_1. Rhea 20521, 20522; KEGG R01361; MetaNetX MNXR96232.
- R R 2 3 Butanediol + NAD+ <=> R Acetoin + H+ + NADH in the cytosol. R R  butanediol dehydrogenase (EC 1.1.1.4), encoded by MEX5280760_1. MetaNetX MNXR96327.
- R Acetoin + NAD+ => Diacetyl + H+ + NADH in the cytosol. Acetoin dehydrogenase (EC 1.1.1.303), encoded by MEX5280109_1. Rhea 22900, 22901; KEGG R02855; MetaNetX MNXR95419.
- Diacetyl + NADH + H+ => R Acetoin + NAD+ in the cytosol. ACTD_1, encoded by MEX5280288_1.
- R Acetoin + NADP+ => Diacetyl + H+ + NADPH in the cytosol. Acetoin dehydrogenase, encoded by MEX5280109_1. KEGG R02856; MetaNetX MNXR95421.
- Diacetyl + NADH + H+ => S-acetoin + NAD+ in the cytosol. SAOR, encoded by MEX5280288_1.
- Acetaldehyde + Acetyl-CoA + H+ + NADH <=> S-acetoin + CoA + NAD+ in the cytosol. AAAN, encoded by MEX5281395_1 and MEX5281396_1 and MEX5281655_1.
- Butanal + H+ + NADH <=> 1-Butanol + NAD+ in the cytosol. Butanol synthase (EC 1.1.1.-), encoded by MEX5282229_1 or MEX5283939_1. Rhea 33199, 33200; KEGG R03544; MetaNetX MNXR95728.
- Butanal + H+ + NADPH => 1-Butanol + NADP+ in the cytosol. Butanol synthase (NADPH) (EC 1.1.1.-, 1.1.1.1, 1.1.1.188, 1.1.1.2, 1.1.1.21), no gene assigned. KEGG R03545; MetaNetX MNXR95729.
- Glutaconyl-CoA => CO2 + Crotonyl-CoA in the cytosol. GCCL, no gene assigned.
- 4 H+ + Vinylacetyl-CoA <=> Crotonyl-CoA in the cytosol. VACOAI_2, no gene assigned.
- CO2 + H2O <=> H+ + Bicarbonate in the cytosol. HCO3 equilibration reaction (EC 4.2.1.1), encoded by MEX5281666_1 (can also be spontaneous). Rhea 10748, 10749; KEGG R00132, R10092; MetaNetX MNXR100482.
- Hydroxymethylglutaryl CoA => Acetoacetate + Acetyl-CoA in the cytosol. HMGL_2, encoded by MEX5281404_1.
- Crotonoyl-CoA + H+ + NADPH => Butanoyl-CoA + NADP+ in the cytosol. T2ECR, encoded by MEX5282188_1.

Subsystem: Butanoate metabolism